Fatty acid biosynthesis in Azospirillum lipoferum

Class: Lipid metabolism. Proteins placed by automatic annotation (unreviewed entries).

Member: enoyl-[acyl-carrier-protein] reductase (NADH) (EC 1.3.1.9). Genes: fabI (FZ942_08735, A0A5A9GS12), fabI (FZ942_04030, A0A5A9GV70)
  a 2,3-saturated acyl-[ACP] + NAD(+) = a (2E)-enoyl-[ACP] + NADH + H(+) [RHEA:10240]
Member: beta-ketoacyl-[acyl-carrier-protein] synthase III (EC 2.3.1.180). Genes: fabH (FZ942_08905, A0A5A9GUE9)
  malonyl-[ACP] + acetyl-CoA + H(+) = 3-oxobutanoyl-[ACP] + CO2 + CoA [RHEA:12080]
Member: 3-oxoacyl-[acyl-carrier-protein] reductase (EC 1.1.1.100). Genes: fabG (FZ942_06155, A0A5A9GW55)
  a (3R)-hydroxyacyl-[ACP] + NADP(+) = a 3-oxoacyl-[ACP] + NADPH + H(+) [RHEA:17397]
Member: beta-ketoacyl-[acyl-carrier-protein] synthase I (EC 2.3.1.41); beta-ketoacyl-[acyl-carrier-protein] synthase II (EC 2.3.1.179). Genes: fabF (FZ942_00210, A0A5A9GVJ8), fabF (FZ942_06165, A0A5A9GW81)
  a fatty acyl-[ACP] + malonyl-[ACP] + H(+) = a 3-oxoacyl-[ACP] + holo-[ACP] + CO2 [RHEA:22836]
  (9Z)-hexadecenoyl-[ACP] + malonyl-[ACP] + H(+) = 3-oxo-(11Z)-octadecenoyl-[ACP] + holo-[ACP] + CO2 [RHEA:55040]
Other members. Genes: accB (FZ942_09255, A0A5A9GTZ5), acpP (FZ942_06160, A0A5A9GYQ2)
